Target: Usp54
Organism: Rattus norvegicus (translated from human by orthology)
Identifier: A0A0G2JTN3

Regulation collected from pathway and interaction resources:
A0A0G2JSI8 regulates transcription of Usp54 [HTRIdb; PMID 20610535]
Foxp3 regulates transcription of Usp54 [HTRIdb; PMID 20554955]
Binding partners, no direction known: Atn1 [HPRD, SPIKE; PMID 16713569]; Atxn1 [HPRD, HuRI, IntAct, Lit-BM-17, SPIKE; PMID 16713569, 32296183, 32814053]; Atxn1l [HuRI, Lit-BM-17; PMID 16713569]